UMP biosynthesis via de novo pathway in Crossiella cryophila

Class: Pyrimidine metabolism. Proteins placed by automatic annotation (unreviewed entries).

Sub-pathway: (S)-dihydroorotate from bicarbonate
Step 1 of 3: carbamoyl-phosphate synthase (glutamine-hydrolyzing) (EC 6.3.5.5); glutaminase (EC 3.5.1.2). Genes: carA (HNR67_006992, A0A7W7FZ79)
  hydrogencarbonate + L-glutamine + 2 ATP + H2O = carbamoyl phosphate + L-glutamate + 2 ADP + phosphate + 2 H(+) [RHEA:18633]
  L-glutamine + H2O = L-glutamate + NH4(+) [RHEA:15889]
Step 1 of 3: carbamoyl-phosphate synthase (glutamine-hydrolyzing) (EC 6.3.5.5); carbamoyl-phosphate synthase (ammonia) (EC 6.3.4.16). Genes: carB (HNR67_006991, A0A7W7FXP7)
  hydrogencarbonate + L-glutamine + 2 ATP + H2O = carbamoyl phosphate + L-glutamate + 2 ADP + phosphate + 2 H(+) [RHEA:18633]
  hydrogencarbonate + NH4(+) + 2 ATP = carbamoyl phosphate + 2 ADP + phosphate + 2 H(+) [RHEA:18029]
Step 2 of 3: aspartate carbamoyltransferase (EC 2.1.3.2). Genes: pyrB (HNR67_006995, A0A7W7CGM9)
  carbamoyl phosphate + L-aspartate = N-carbamoyl-L-aspartate + phosphate + H(+) [RHEA:20013]
Step 3 of 3: dihydroorotase (EC 3.5.2.3). Genes: pyrC (HNR67_006994, A0A7W7CGN9)
  (S)-dihydroorotate + H2O = N-carbamoyl-L-aspartate + H(+) [RHEA:24296]

Sub-pathway: orotate from (S)-dihydroorotate (quinone route)
Step 1 of 1: dihydroorotate dehydrogenase (quinone) (EC 1.3.5.2). Genes: pyrD (HNR67_002312, A0A7W7FUV2)
  (S)-dihydroorotate + a quinone = orotate + a quinol [RHEA:30187]

Sub-pathway: UMP from orotate
Step 1 of 2: orotate phosphoribosyltransferase (EC 2.4.2.10). Genes: pyrE (HNR67_000855, A0A7W7FR17)
  orotidine 5'-phosphate + diphosphate = orotate + 5-phospho-alpha-D-ribose 1-diphosphate [RHEA:10380]
Step 2 of 2: orotidine-5'-phosphate decarboxylase (EC 4.1.1.23). Genes: pyrF (HNR67_006990, A0A7W7FX22)
  orotidine 5'-phosphate + H(+) = UMP + CO2 [RHEA:11596]
